DNA damage response > nucleotide excision repair (NER) > multi-functional TFIIh complex > core module > subunit TFB1
Citrus clementina, MapMan bin assignment (PLAZA 5.0)

Identifier: 14.6.3.2.4
Parent bin: DNA damage response > nucleotide excision repair (NER) > multi-functional TFIIh complex > core module

Genes assigned to this bin (1):
- LOC18054723 (general transcription and DNA repair factor IIH subunit TFB1-1)
